Acarbose and validamycin biosynthesis - Mangrovibacter phragmitis
KEGG pathway mphg00525
Organism: Mangrovibacter phragmitis (Prokaryotes > Bacteria > Enterobacteria > Mangrovibacter)
The steps and any description are KEGG's general ones. This genome's genes are matched to them by orthology.
Class: Metabolism > Biosynthesis of other secondary metabolites

## Reactions
- D-Glucose 1-phosphate => dTDP-glucose. dTTP + D-Glucose 1-phosphate <=> Diphosphate + dTDP-glucose (R02328, EC 2.7.7.24). Catalysed by glucose-1-phosphate thymidylyltransferase: rfbA (MPHASIOC01_002288), rfbA (MPHASIOC01_005255).
- dTDP-glucose => dTDP-4-oxo-6-deoxy-D-glucose. dTDP-glucose <=> dTDP-4-oxo-6-deoxy-D-glucose + H2O (R06513, EC 4.2.1.46). Catalysed by dTDP-glucose 4,6-dehydratase: rfbB (MPHASIOC01_002290), rffG (MPHASIOC01_005256).
